L-kynurenine degradation in Anopheles christyi

Class: Amino-acid degradation. Proteins placed by automatic annotation (unreviewed entries).

Other members. Genes: ACHR000001 (A0A182JNB8)
